Gut microbiome atlas model msp_0830: Riboflavin metabolism
Organism: unclassified Rhodospirillaceae (metagenomic species pangenome msp_0830)
3 reactions.
The model file names no subsystems; reactions are grouped by the subsystem or pathway that their identifiers have in BiGG, VMH, KEGG or MetaCyc, so a group may be only a fragment of its pathway.

1. ATP:FMN adenylyltransferase, EC 2.7.7.2
   ATP + FMN => PPi + FAD  (cytosol)

2. Riboflavin-5-phosphate phosphohydrolase (acid optimum), EC 3.1.3.2
   H2O + FMN => Phosphate + H+ + Riboflavin  (cytosol)

3. ATP:riboflavin 5'-phosphotransferase, EC 2.7.1.26
   ATP + Riboflavin => ADP + FMN  (cytosol)